(R)-mevalonate biosynthesis in Elsinoe batatas

Class: Metabolic intermediate biosynthesis. Proteins placed by automatic annotation (unreviewed entries).

Sub-pathway: (R)-mevalonate from acetyl-CoA
Step 3 of 3: hydroxymethylglutaryl-CoA reductase (NADPH) (EC 1.1.1.34). Genes: KVT40_004761 (A0A8K0L7R7)
  (R)-mevalonate + 2 NADP(+) + CoA = (3S)-3-hydroxy-3-methylglutaryl-CoA + 2 NADPH + 2 H(+) [RHEA:15989]
